EMBL GEMs Pseudomonas fulva 12 X: PHAs Metabolism
Organism: Pseudomonas fulva 12 X
24 reactions and 4 genes.
The model file names no subsystems; reactions are grouped by the subsystem or pathway that their identifiers have in BiGG, VMH, KEGG or MetaCyc, so a group may be only a fragment of its pathway.

reaction | equation | compartment | EC | gene rule | PMID
3HAACOAT100: 3 Hydroxyacyl ACPCoA Transacylase | (R)-3-Hydroxydecanoyl-[acyl-carrier protein] + CoA <-> Acyl carrier protein + (R)-Hydroxydecanoyl-CoA | cytosol | - | WP_013792367.1 | -
3HAACOAT120: 3 Hydroxyacyl ACPCoA Transacylase | (R)-3-Hydroxydodecanoyl-[acyl-carrier protein] + CoA <-> Acyl carrier protein + (R)-3-Hydroxydodecanoyl-CoA | cytosol | - | WP_013792367.1 | -
3HAACOAT140: 3 Hydroxyacyl ACPCoA Transacylase | (R)-3-Hydroxytetradecanoyl-[acyl-carrier protein] + CoA <-> Acyl carrier protein + (R)-3-hydroxytetradecanoyl-coa | cytosol | - | WP_013792367.1 | -
3HAACOAT60: 3 Hydroxyacyl ACPCoA Transacylase | (R)-3-Hydroxyhexanoyl-[acyl-carrier protein] + CoA <-> Acyl carrier protein + (R)-Hydroxyhexanoyl-CoA | cytosol | - | WP_013792367.1 | -
3HAACOAT80: 3 Hydroxyacyl ACPCoA Transacylase | (R)-3-Hydroxyoctanoyl-[acyl-carrier protein] + CoA <-> Acyl carrier protein + (R)-Hydroxyoctanoyl-CoA | cytosol | - | WP_013792367.1 | -
PHAPC80 | (R)-Hydroxyoctanoyl-CoA + Medium-chain length Polyhydroxyalkanoate growing. -> CoA + C8:0-Medium-chain length Polyhydroxyalkanoate. | cytosol | - | WP_013789535.1 | -
DPHAPC80 | CoA + C8:0-Medium-chain length Polyhydroxyalkanoate. -> (R)-Hydroxyoctanoyl-CoA + Medium-chain length Polyhydroxyalkanoate growing. | cytosol | - | WP_013789534.1 | -
RHACOAR80: 3R  3 Hydroxyacyl CoANADP oxidoreductase | 3-Oxooctanoyl-CoA + H+ + NADPH <-> NADP+ + (R)-Hydroxyoctanoyl-CoA | cytosol | 1.1.1.36 | WP_013791821.1 | -
PHAPC100 | (R)-Hydroxydecanoyl-CoA + Medium-chain length Polyhydroxyalkanoate growing. -> CoA + C10:0-Medium-chain length Polyhydroxyalkanoate. | cytosol | - | WP_013789535.1 | -
DPHAPC100 | CoA + C10:0-Medium-chain length Polyhydroxyalkanoate. -> (R)-Hydroxydecanoyl-CoA + Medium-chain length Polyhydroxyalkanoate growing. | cytosol | - | WP_013789534.1 | -
RHACOAR100: 3R  3 Hydroxyacyl CoANADP oxidoreductase | 3-Oxodecanoyl-CoA + H+ + NADPH <-> NADP+ + (R)-Hydroxydecanoyl-CoA | cytosol | 1.1.1.36 | WP_013791821.1 | -
PHAPC120 | (R)-3-Hydroxydodecanoyl-CoA + Medium-chain length Polyhydroxyalkanoate growing. -> CoA + C12:0-Medium-chain length Polyhydroxyalkanoate. | cytosol | - | WP_013789535.1 | -
DPHAPC120 | CoA + C12:0-Medium-chain length Polyhydroxyalkanoate. -> (R)-3-Hydroxydodecanoyl-CoA + Medium-chain length Polyhydroxyalkanoate growing. | cytosol | - | WP_013789534.1 | -
RHACOAR120: R  Hydroxyacyl CoANADP oxidoreductase | 3-Oxododecanoyl-CoA + H+ + NADPH <-> NADP+ + (R)-3-Hydroxydodecanoyl-CoA | cytosol | - | WP_013791821.1 | -
PHAPC121 | (R)-Hydroxydodecanoyl-5-en-CoA + Medium-chain length Polyhydroxyalkanoate growing. -> CoA + C12:1-Medium-chain length Polyhydroxyalkanoate. | cytosol | - | WP_013789535.1 | -
DPHAPC121 | CoA + C12:1-Medium-chain length Polyhydroxyalkanoate. -> (R)-Hydroxydodecanoyl-5-en-CoA + Medium-chain length Polyhydroxyalkanoate growing. | cytosol | - | WP_013789534.1 | -
PHAPC140 | (R)-3-hydroxytetradecanoyl-coa + Medium-chain length Polyhydroxyalkanoate growing. -> CoA + C14:0-Medium-chain length Polyhydroxyalkanoate. | cytosol | - | WP_013789535.1 | -
DPHAPC140 | CoA + C14:0-Medium-chain length Polyhydroxyalkanoate. -> (R)-3-hydroxytetradecanoyl-coa + Medium-chain length Polyhydroxyalkanoate growing. | cytosol | - | WP_013789534.1 | -
RHACOAR140: 3R  3 Hydroxyacyl CoANADP oxidoreductase | 3-Oxotetradecanoyl-CoA + H+ + NADPH <-> NADP+ + (R)-3-hydroxytetradecanoyl-coa | cytosol | 1.1.1.36 | WP_013791821.1 | -
PHAPC141 | (R)-3-hydroxy-cis-myristol-7-eoyl-CoA + Medium-chain length Polyhydroxyalkanoate growing. -> CoA + C14:1-Medium-chain length Polyhydroxyalkanoate. | cytosol | - | WP_013789535.1 | -
DPHAPC141 | CoA + C14:1-Medium-chain length Polyhydroxyalkanoate. -> (R)-3-hydroxy-cis-myristol-7-eoyl-CoA + Medium-chain length Polyhydroxyalkanoate growing. | cytosol | - | WP_013789534.1 | -
PHAPC60 | (R)-Hydroxyhexanoyl-CoA + Medium-chain length Polyhydroxyalkanoate growing. -> CoA + C6:0-Medium-chain length Polyhydroxyalkanoate | cytosol | - | WP_013789535.1 | -
DPHAPC60 | CoA + C6:0-Medium-chain length Polyhydroxyalkanoate -> (R)-Hydroxyhexanoyl-CoA + Medium-chain length Polyhydroxyalkanoate growing. | cytosol | - | WP_013789534.1 | -
RHACOAR60: 3R  3 Hydroxyacyl CoANADP oxidoreductase | 3-Oxohexanoyl-CoA + H+ + NADPH <-> NADP+ + (R)-Hydroxyhexanoyl-CoA | cytosol | 1.1.1.36 | WP_013791821.1 | -

Genes: WP_013792367.1, WP_013789534.1, WP_013789535.1, WP_013791821.1